Aromatic Acid Breakdown in Chryseobacterium piperi CTM
Subsystem of EMBL GEMs Chryseobacterium piperi CTM, a genome-scale metabolic model of Chryseobacterium piperi CTM. It holds 3 reactions and 1 gene.
The model file names no subsystems; reactions are grouped by the subsystem or pathway that their identifiers have in BiGG, VMH, KEGG or MetaCyc, so a group may be only a fragment of its pathway.

1. HPA permease (3HOXPACt2pp)
   H+ [periplasm] + 3 Hydroxyphenylacetic acid [periplasm] → H+ [cytosol] + 3 Hydroxyphenylacetic acid [cytosol]

2. HPA monooxygenase (3HPAOX), EC 1.14.14.9
   H+ + NADH + O2 + 3 Hydroxyphenylacetic acid → H2O + NAD+ + 3-4-Dihydroxyphenylacetate  (cytosol)

3. Phenylacetic acid transport via outer membrane porin (PACt1)
   Phenylacetic acid [extracellular space] ⇌ Phenylacetic acid [periplasm]
   Genes: WP_034683746.1